Organism: Polioptila caerulea. Proteins placed by automatic annotation (unreviewed entries).

Member. Genes: Inpp4b (POLCAE_R04313, A0A7K5EC82)
  1D-myo-inositol 3,4-bisphosphate + H2O = 1D-myo-inositol 3-phosphate + phosphate [RHEA:43388]
Member. Genes: Inpp4a (POLCAE_R09126, A0A7K5DZB8)
  1D-myo-inositol 1,3,4-trisphosphate + H2O = 1D-myo-inositol 1,3-bisphosphate + phosphate [RHEA:43392]
  1D-myo-inositol 3,4-bisphosphate + H2O = 1D-myo-inositol 3-phosphate + phosphate [RHEA:43388]

Pathway: phosphatidylinositol signaling pathway (signal transduction) in Polioptila caerulea.
